Tartrate degradation in Sphingobium cupriresistens LL01

Class: Carbohydrate acid metabolism. Proteins placed by automatic annotation (unreviewed entries).

Sub-pathway: 2-hydroxy-3-oxosuccinate from L-tartrate
Step 1 of 1: tartrate dehydrogenase (EC 1.1.1.93); D-malate dehydrogenase (decarboxylating) (EC 1.1.1.83); tartrate decarboxylase (EC 4.1.1.73). Genes: V473_22210 (A0A0J7XJD4)
  tartrate + NAD(+) = 2-hydroxy-3-oxosuccinate + NADH + H(+) [RHEA:18853]
  (2R,3S)-tartrate + NAD(+) = 2-hydroxy-3-oxosuccinate + NADH + H(+) [RHEA:16457]
  (2R,3R)-tartrate + NAD(+) = 2-hydroxy-3-oxosuccinate + NADH + H(+) [RHEA:15209]
  (R)-malate + NAD(+) = pyruvate + CO2 + NADH [RHEA:18365]
  (2R,3R)-tartrate + H(+) = (R)-glycerate + CO2 [RHEA:13317]
